Hydrogen sulfide biosynthesis in Paracoccus suum

Class: Sulfur metabolism. Proteins placed by automatic annotation (unreviewed entries).

Sub-pathway: sulfite from sulfate
Step 1 of 3: sulfate adenylyltransferase (EC 2.7.7.4); adenylyl-sulfate kinase (EC 2.7.1.25). Genes: cysC (DRW48_09085, A0A344PKB7)
  sulfate + ATP + H(+) = adenosine 5'-phosphosulfate + diphosphate [RHEA:18133]
  adenosine 5'-phosphosulfate + ATP = 3'-phosphoadenylyl sulfate + ADP + H(+) [RHEA:24152]
